DTTP biosynthesis in Chordeiles acutipennis

Class: Pyrimidine metabolism. Proteins placed by automatic annotation (unreviewed entries).

Member: thymidylate synthase (EC 2.1.1.45). Genes: Tyms (CHOACU_R08077, A0A7L0TS51)
  dUMP + (6R)-5,10-methylene-5,6,7,8-tetrahydrofolate = 7,8-dihydrofolate + dTMP [RHEA:12104]
